Pathway: O-Antigen repeat unit biosynthesis - Natranaerobius thermophilus
KEGG pathway nth00542
Organism: Natranaerobius thermophilus (Prokaryotes > Bacteria > Clostridia > Natranaerobius)
The steps and any description are KEGG's general ones. This genome's genes are matched to them by orthology.
Class: Metabolism > Glycan biosynthesis and metabolism

[Genes]
  Nther_2376: glycosyl transferase family 4 [K02851; EC 2.7.8.33, 2.7.8.35]
